GDP-L-fucose biosynthesis via de novo pathway in Thalassovita litoralis

Class: Nucleotide-sugar biosynthesis. Proteins placed by automatic annotation (unreviewed entries).

Sub-pathway: GDP-L-fucose from GDP-alpha-D-mannose
Step 2 of 2: GDP-L-fucose synthase (EC 1.1.1.271). Genes: fcl (SAMN06265173_11541, A0A521EAD1)
  GDP-beta-L-fucose + NADP(+) = GDP-4-dehydro-alpha-D-rhamnose + NADPH + H(+) [RHEA:18885]
